Carbohydrate-active enzymes of one genome, by CAZy family (locus or protein name [GenBank protein]).
Glycoside Hydrolases (GH) in 15 proteins; GlycosylTransferases (GT) in 39 proteins; Carbohydrate Esterases (CE) in 2 proteins; Carbohydrate-Binding Modules (CBM) in 5 proteins

GH3 (1): CWR58_08960 [AZW39400.1]
GH23 (2): CWR58_05865 [AZW38870.1]; CWR58_01045 [AZW38016.1]
GH23+CBM50+CBM50 (1): CWR58_19540 [AZW41272.1]
GH31 (1): CWR58_18940 [AZW41169.1]
GH73 (1): CWR58_07580 (FlgJ) [AZW39167.1]
GH77 (1): CWR58_14770 (MalQ) [AZW40412.1]
GH102 (1): CWR58_21105 [AZW41556.1]
GH103 (2): CWR58_16145 [AZW40653.1]; CWR58_15850 (MltB) [AZW40603.1]
GHnc (3): CWR58_12200 [AZW39976.1]; CWR58_20555 [AZW41458.1]; CWR58_07905 [AZW39225.1]
GT1 (1): CWR58_02465 [AZW38276.1]
GT2 (5): CWR58_15105 [AZW40471.1]; CWR58_11795 (PgaC) [AZW39910.1]; CWR58_19475 [AZW41260.1]; CWR58_08665 [AZW39353.1]; CWR58_18265 [AZW41045.1]
GT4 (16): CWR58_04035 [AZW38549.1]; CWR58_00705 [AZW37954.1]; CWR58_00785 [AZW37969.1]; CWR58_21475 [AZW41624.1]; CWR58_00750 [AZW41813.1]; CWR58_04030 [AZW38548.1]; CWR58_08685 [AZW41886.1]; CWR58_08670 [AZW39354.1]; CWR58_08655 [AZW39351.1]; CWR58_01005 [AZW38009.1]; CWR58_00465 [AZW37908.1]; CWR58_04020 [AZW38546.1]; CWR58_15085 (TviE) [AZW40467.1]; CWR58_04040 [AZW38550.1]; CWR58_00770 [AZW37966.1]; CWR58_01110 [AZW38028.1]
GT5 (1): CWR58_14730 [AZW40410.1]
GT9 (2): CWR58_00810 (WaaC) [AZW37974.1]; CWR58_08700 [AZW39359.1]
GT19 (1): CWR58_07815 [AZW39210.1]
GT28 (1): CWR58_19070 (MurG) [AZW41194.1]
GT30 (1): CWR58_00815 [AZW37975.1]
GT51 (4): CWR58_19985 [AZW41352.1]; CWR58_13135 (PbpC) [AZW40143.1]; CWR58_00380 [AZW37893.1]; CWR58_08270 [AZW39283.1]
GT104 (1): CWR58_12180 [AZW39972.1]
GT119 (2): CWR58_19075 (FtsW) [AZW41195.1]; CWR58_20620 [AZW41470.1]
GT121 (1): CWR58_17645 [AZW40930.1]
GTnc (3): CWR58_17650 [AZW40931.1]; CWR58_00745 [AZW37962.1]; CWR58_00680 [AZW37949.1]
CE4+GH153 (1): CWR58_11800 (PgaB) [AZW39911.1]
CE11 (1): CWR58_19040 [AZW41188.1]
CBM48+GH13 (1): CWR58_14745 [AZW40411.1]
CBM50 (3): CWR58_02555 [AZW38289.1]; CWR58_00115 [AZW37842.1]; CWR58_15535 [AZW40545.1]

This is Bordetella parapertussis B144.